L-phenylalanine biosynthesis in Mycolicibacterium llatzerense

Class: Amino-acid biosynthesis. Proteins placed by automatic annotation (unreviewed entries).

Sub-pathway: phenylpyruvate from prephenate
Step 1 of 1: prephenate dehydratase (EC 4.2.1.51). Genes: pheA (TL10_11850, A0A0D1LE94)
  prephenate + H(+) = 3-phenylpyruvate + CO2 + H2O [RHEA:21648]
